One subsystem of EMBL GEMs Bacillus campisalis SA2 6, a genome-scale metabolic model of Bacillus campisalis SA2 6: 4 reactions and 5 genes.
The model file names no subsystems; reactions are grouped by the subsystem or pathway that their identifiers have in BiGG, VMH, KEGG or MetaCyc, so a group may be only a fragment of its pathway.

reaction | equation | compartment | EC | gene rule | PMID
2-oxoglutarate synthase (rev) | 2-Oxoglutarate + CoA + H+ + Oxidized ferredoxin -> CO2 + Succinyl-CoA + Reduced ferredoxin | cytosol | 1.2.7.3 | WP_046522100.1 and WP_046522101.1 | -
Pyruvate carboxylase | ATP + Bicarbonate + Pyruvate -> ADP + H+ + Oxaloacetate + Phosphate | cytosol | 6.4.1.1 | WP_046524713.1 or WP_046525386.1 | -
Pyruvate dehydrogenase (dihydrolipoamide dehydrogenase) reversible | NAD+ + Dihydrolipoamide -> H+ + NADH + Lipoamide | cytosol | 1.8.1.4 | WP_046525913.1 | -
Oxoglutarate dehydrogenase (lipoamide) | 2-Oxoglutarate + H+ + Lipoamide <-> CO2 + S Succinyldihydrolipoamide | cytosol | 1.2.4.2 | - | -

Genes: WP_046522100.1, WP_046522101.1, WP_046524713.1, WP_046525386.1, WP_046525913.1

Subsystem: TCA cycle